Glyoxylate cycle in Sphaerulina musiva SO2202

Class: Carbohydrate metabolism. Proteins placed by automatic annotation (unreviewed entries).

Sub-pathway: (S)-malate from isocitrate
Step 2 of 2: malate synthase (EC 2.3.3.9). Genes: SEPMUDRAFT_146036 (N1QI26)
  glyoxylate + acetyl-CoA + H2O = (S)-malate + CoA + H(+) [RHEA:18181]
